TRNA-queuosine biosynthesis in Deinococcus koreensis

Class: tRNA modification. Proteins placed by automatic annotation (unreviewed entries).

Member: tRNA-guanosine(34) preQ1 transglycosylase (EC 2.4.2.29). Genes: tgt (CVO96_10820, A0A2K3UZ47)
  7-aminomethyl-7-carbaguanine + guanosine(34) in tRNA = 7-aminomethyl-7-carbaguanosine(34) in tRNA + guanine [RHEA:24104]
Member: S-adenosylmethionine:tRNA ribosyltransferase-isomerase (EC 2.4.99.17). Genes: queA (CVO96_12990, A0A2K3V070)
  7-aminomethyl-7-carbaguanosine(34) in tRNA + S-adenosyl-L-methionine = epoxyqueuosine(34) in tRNA + adenine + L-methionine + 2 H(+) [RHEA:32155]
